Organism: Cardamine hirsuta
Source: MapMan bin assignment (PLAZA 5.0)

Genes assigned to this bin (2):
- CARHR101290
- CARHR218580

MapMan bin: Chromatin organisation > post-translational histone modification > histone acetylation > NuA4 histone acetyltransferase complex > assembly platform > platform component EAF1
Identifier: 12.3.1.1.2.1
Parent bin: Chromatin organisation > post-translational histone modification > histone acetylation > NuA4 histone acetyltransferase complex > assembly platform
